Organism: Arabidopsis thaliana
Source: MapMan bin assignment (MapMan store resource 532)

Genes assigned to this bin (2):
- RFNR1 (root FNR 1)
- RFNR2 (root FNR 2)

MapMan bin: Enzyme classification > EC_1 oxidoreductases > EC_1.18 oxidoreductase acting on iron-sulfur protein as donor
Identifier: 50.1.17
Parent bin: Enzyme classification > EC_1 oxidoreductases
